Histidine biosynthesis in Auritidibacter NML130574

Genome GCF_003185725.2 (Actinomycetota); 9 of 11 orthologous groups present.

- PrsA, Phosphoribosylpyrophosphate synthetase (COG0462; EC 2.7.6.1): DCC27_RS06025 (WP_110098809.1, 326 aa)
  D-ribose 5-phosphate + ATP = 5-phospho-alpha-D-ribose 1-diphosphate + AMP + H(+)
- HisG, ATP phosphoribosyltransferase (COG0040; EC 2.4.2.17): DCC27_RS03115 (WP_110101029.1, 283 aa)
  1-(5-phospho-beta-D-ribosyl)-ATP + diphosphate = 5-phospho-alpha-D-ribose 1-diphosphate + ATP
- HisI2, Phosphoribosyl-ATP pyrophosphohydrolase (COG0140; EC 3.6.1.31): DCC27_RS03110 (WP_110110089.1, 87 aa)
  1-(5-phospho-beta-D-ribosyl)-ATP + H2O = 1-(5-phospho-beta-D-ribosyl)-5'-AMP + diphosphate + H(+)
- HisI1, Phosphoribosyl-AMP cyclohydrolase (COG0139; EC 3.5.4.19): DCC27_RS03130 (WP_110110091.1, 128 aa)
  1-(5-phospho-beta-D-ribosyl)-5'-AMP + H2O = 1-(5-phospho-beta-D-ribosyl)-5-[(5-phospho-beta-D-ribosylamino)methylideneamino]imidazole-4-carboxamide
- HisA, Phosphoribosylformimino-5-aminoimidazole carboxamide ribonucleotide (ProFAR) isomerase (COG0106; EC 5.3.1.16): DCC27_RS05100 (WP_110099562.1, 257 aa)
  1-(5-phospho-beta-D-ribosyl)-5-[(5-phospho-beta-D-ribosylamino)methylideneamino]imidazole-4-carboxamide = 5-[(5-phospho-1-deoxy-D-ribulos-1-ylimino)methylamino]-1-(5-phospho-beta-D-ribosyl)imidazole-4-carboxamide
- HisF, Imidazole glycerol-phosphate, synthase subunit (COG0107; EC 4.3.2.10): DCC27_RS03120 (WP_110098256.1, 260 aa)
  5-[(5-phospho-1-deoxy-D-ribulos-1-ylimino)methylamino]-1-(5-phospho-beta-D-ribosyl)imidazole-4-carboxamide + L-glutamine = D-erythro-1-(imidazol-4-yl)glycerol 3-phosphate + 5-amino-1-(5-phospho-beta-D-ribosyl)imidazole-4-carboxamide + L-glutamate + H(+)
- HisH, Imidazole glycerol-phosphate synthase, glutamine amidotransferase subunit (COG0118; EC 4.3.2.10): DCC27_RS05105 (WP_110099563.1, 220 aa)
  5-[(5-phospho-1-deoxy-D-ribulos-1-ylimino)methylamino]-1-(5-phospho-beta-D-ribosyl)imidazole-4-carboxamide + L-glutamine = D-erythro-1-(imidazol-4-yl)glycerol 3-phosphate + 5-amino-1-(5-phospho-beta-D-ribosyl)imidazole-4-carboxamide + L-glutamate + H(+)
- HisB2, Imidazole glycerol-phosphate dehydratase (COG0131; EC 4.2.1.19): DCC27_RS05110 (WP_110110883.1, 206 aa)
  D-erythro-1-(imidazol-4-yl)glycerol 3-phosphate = 3-(imidazol-4-yl)-2-oxopropyl phosphate + H2O
- HisD, Histidinol dehydrogenase (COG0141; EC 1.1.1.23): DCC27_RS11400 (WP_110100740.1, 455 aa)
  L-histidinol + 2 NAD(+) + H2O = L-histidine + 2 NADH + 3 H(+)
Not found in this genome: HisB1/GmhB (COG0241), HIS2 (COG1387)
